# Lysosome - Polymorphospora rubra
KEGG pathway pry04142
Organism: Polymorphospora rubra (Prokaryotes > Bacteria > Actinomycetota > Polymorphospora)
Genes are placed on KEGG's reference pathway by orthology. The organism may not use every step.
Class: Cellular Processes > Transport and catabolism

[Genes]
* Prubr_51150: hypothetical protein [K13444; EC 1.8.3.7]
* Prubr_64950: hypothetical protein [K13444; EC 1.8.3.7]
* srfJ (Prubr_60250): glucosylceramidase [K01201; EC 3.2.1.45]
* Prubr_11070: hypothetical protein [K01202; EC 3.2.1.46]
* Prubr_07700: beta-N-acetylhexosaminidase [K12373; EC 3.2.1.52]
* Prubr_38980: beta-mannosidase [K01192; EC 3.2.1.25]
* Prubr_64840: hypothetical protein [K01186; EC 3.2.1.18]
